Terpenoid backbone biosynthesis - Bordetella parapertussis 12822
KEGG pathway bpa00900
Organism: Bordetella parapertussis 12822 (Prokaryotes > Bacteria > Betaproteobacteria > Bordetella)
The steps and any description are KEGG's general ones. This genome's genes are matched to them by orthology.
Class: Metabolism > Metabolism of terpenoids and polyketides

Terpenoids, also known as isoprenoids, are a large class of natural products consisting of isoprene (C5) units. There are two biosynthetic pathways, the mevalonate pathway and the non-mevalonate pathway or the MEP/DOXP pathway, for the terpenoid building blocks: isopentenyl diphosphate (IPP) and dimethylallyl diphosphate (DMAPP). The action of prenyltransferases then generates higher-order building blocks: geranyl diphosphate (GPP), farsenyl diphosphate (FPP), and geranylgeranyl diphosphate (GGPP), which are the precursors of monoterpenoids (C10), sesquiterpenoids (C15), and diterpenoids (C20), respectively. Condensation of these building blocks gives rise to the precursors of sterols (C30) and carotenoids (C40). The MEP/DOXP pathway is absent in higher animals and fungi, but in green plants the MEP/DOXP and mevalonate pathways co-exist in separate cellular compartments. The MEP/DOXP pathway, operating in the plastids, is responsible for the formation of essential oil monoterpenes and linalyl acetate, some sesquiterpenes, diterpenes, and carotenoids and phytol. The mevalonate pathway, operating in the cytosol, gives rise to triterpenes, sterols, and most sesquiterpenes.

C5 isoprenoid biosynthesis, non-mevalonate pathway (module M00096, partly present):
1) D-Glyceraldehyde 3-phosphate + Pyruvate <=> 1-Deoxy-D-xylulose 5-phosphate. Pyruvate + D-Glyceraldehyde 3-phosphate <=> 1-Deoxy-D-xylulose 5-phosphate + CO2 (R05636, EC 2.2.1.7). Catalysed by 1-deoxy-D-xylulose-5-phosphate synthase: dxs (BPP2464).
2) 1-Deoxy-D-xylulose 5-phosphate => 2-C-Methyl-D-erythritol 4-phosphate. 2-C-Methyl-D-erythritol 4-phosphate + NADP+ <=> 1-Deoxy-D-xylulose 5-phosphate + NADPH + H+ (R05688, EC 1.1.1.267). Catalysed by 1-deoxy-D-xylulose-5-phosphate reductoisomerase: dxr (BPP1533).
3) 2-C-Methyl-D-erythritol 4-phosphate => 4-(Cytidine 5'-diphospho)-2-C-methyl-D-erythritol. 2-C-Methyl-D-erythritol 4-phosphate + CTP <=> 4-(Cytidine 5'-diphospho)-2-C-methyl-D-erythritol + Diphosphate (R05633, EC 2.7.7.60). Catalysed by 2-C-methyl-D-erythritol 4-phosphate cytidylyltransferase: ispD (BPP3366).
4) 4-(Cytidine 5'-diphospho)-2-C-methyl-D-erythritol => 2-Phospho-4-(cytidine 5'-diphospho)-2-C-methyl-D-erythritol. 4-(Cytidine 5'-diphospho)-2-C-methyl-D-erythritol + ATP <=> 2-Phospho-4-(cytidine 5'-diphospho)-2-C-methyl-D-erythritol + ADP (R05634, EC 2.7.1.148). Catalysed by 4-diphosphocytidyl-2-C-methyl-D-erythritol kinase: ispE (BPP0816).
5) 2-Phospho-4-(cytidine 5'-diphospho)-2-C-methyl-D-erythritol => 2-C-Methyl-D-erythritol 2,4-cyclodiphosphate. 2-Phospho-4-(cytidine 5'-diphospho)-2-C-methyl-D-erythritol <=> 2-C-Methyl-D-erythritol 2,4-cyclodiphosphate + CMP (R05637, EC 4.6.1.12). Catalysed by 2-C-methyl-D-erythritol 2,4-cyclodiphosphate synthase: ispF (BPP3365).
6) 2-C-Methyl-D-erythritol 2,4-cyclodiphosphate => 1-Hydroxy-2-methyl-2-butenyl 4-diphosphate. 2-C-Methyl-D-erythritol 2,4-cyclodiphosphate + 2 Reduced ferredoxin <=> 1-Hydroxy-2-methyl-2-butenyl 4-diphosphate + H2O + 2 Oxidized ferredoxin (R08689, EC 1.17.7.1). Catalysed by (E)-4-hydroxy-3-methylbut-2-enyl-diphosphate synthase: ispG (BPP2855). Alternatively: 1-Hydroxy-2-methyl-2-butenyl 4-diphosphate + H2O + Oxidized flavodoxin <=> 2-C-Methyl-D-erythritol 2,4-cyclodiphosphate + Reduced flavodoxin (R10859, EC 1.17.7.3). Catalysed by (E)-4-hydroxy-3-methylbut-2-enyl-diphosphate synthase: ispG.
7) 1-Hydroxy-2-methyl-2-butenyl 4-diphosphate => Isopentenyl diphosphate. 1-Hydroxy-2-methyl-2-butenyl 4-diphosphate + 2 Reduced ferredoxin + 2 H+ <=> Isopentenyl diphosphate + 2 Oxidized ferredoxin + H2O (R05884, EC 1.17.7.4). Catalysed by 4-hydroxy-3-methylbut-2-en-1-yl diphosphate reductase: lytB (BPP1852).
8) Isopentenyl diphosphate <=> Dimethylallyl diphosphate. Reaction R01123. No gene is listed for this step.

C10-C20 isoprenoid biosynthesis, bacteria (module M00364, partly present):
1) Dimethylallyl diphosphate + Isopentenyl diphosphate => Geranyl diphosphate. Dimethylallyl diphosphate + Isopentenyl diphosphate <=> Diphosphate + Geranyl diphosphate (R01658, EC 2.5.1.1). Catalysed by farnesyl diphosphate synthase: BPP2463.
2) Geranyl diphosphate + Isopentenyl diphosphate => trans,trans-Farnesyl diphosphate. Geranyl diphosphate + Isopentenyl diphosphate <=> Diphosphate + trans,trans-Farnesyl diphosphate (R02003, EC 2.5.1.10). Catalysed by farnesyl diphosphate synthase: BPP2463.
3) trans,trans-Farnesyl diphosphate + Isopentenyl diphosphate => Geranylgeranyl diphosphate. Reaction R02061. No gene is listed for this step.

Further reactions:
- Acetyl-CoA <=> Acetoacetyl-CoA. 2 Acetyl-CoA <=> CoA + Acetoacetyl-CoA (R00238, EC 2.3.1.9). Catalysed by acetyl-CoA C-acetyltransferase: BPP4216, BPP3805, BPP1744, BPP0608, BPP2344, BPP0541, BPP3146, BPP4361, BPP2819, BPP0658, BPP0572.
- trans-Anhydromevalonate 5-phosphate => Isopentenyl phosphate. trans-Anhydromevalonate 5-phosphate <=> Isopentenyl phosphate + CO2 (R12895, EC 4.1.1.126). Catalysed by flavin prenyltransferase: BPP0385.
- 1-Hydroxy-2-methyl-2-butenyl 4-diphosphate => Dimethylallyl diphosphate. Dimethylallyl diphosphate + 2 Oxidized ferredoxin + H2O <=> 1-Hydroxy-2-methyl-2-butenyl 4-diphosphate + 2 Reduced ferredoxin + 2 H+ (R08210, EC 1.17.7.4). Catalysed by 4-hydroxy-3-methylbut-2-en-1-yl diphosphate reductase: lytB.
- trans,trans-Farnesyl diphosphate => di-trans,poly-cis-Undecaprenyl diphosphate. trans,trans-Farnesyl diphosphate + 8 Isopentenyl diphosphate <=> di-trans,poly-cis-Undecaprenyl diphosphate + 8 Diphosphate (R06447, EC 2.5.1.31). Catalysed by undecaprenyl diphosphate synthase: uppS (BPP1531).
- trans,trans-Farnesyl diphosphate => all-trans-Octaprenyl diphosphate. trans,trans-Farnesyl diphosphate + 5 Isopentenyl diphosphate <=> all-trans-Octaprenyl diphosphate + 5 Diphosphate (R09248, EC 2.5.1.90). Catalysed by octaprenyl-diphosphate synthase: ispB (BPP0313).
- S-Farnesyl protein => Protein C-terminal S-farnesyl-L-cysteine. S-Farnesyl protein + H2O <=> Protein C-terminal S-farnesyl-L-cysteine + Peptide (R09845, EC 3.4.24.84). Catalysed by STE24 endopeptidase: BPP1669.

Compounds on the reference map, across all species:
Pyruvate; Acetyl-CoA; D-Glyceraldehyde 3-phosphate; Isopentenyl diphosphate; Dimethylallyl diphosphate; Acetoacetyl-CoA; Geranyl diphosphate; Geranylgeranyl diphosphate; (S)-3-Hydroxy-3-methylglutaryl-CoA; (R)-Mevalonate; trans,trans-Farnesyl diphosphate; (R)-5-Phosphomevalonate; (2E,6E)-Farnesol; (R)-5-Diphosphomevalonate; all-trans-Hexaprenyl diphosphate; cis-1,4-Polyisoprene; 2-trans,6-trans-Farnesal; all-trans-Nonaprenyl diphosphate; all-trans-Octaprenyl diphosphate; all-trans-Heptaprenyl diphosphate; Protein C-terminal S-farnesyl-L-cysteine; di-trans,poly-cis-Undecaprenyl diphosphate; Protein C-terminal S-farnesyl-L-cysteine methyl ester; Phytyl diphosphate; ditrans,polycis-Polyprenyl diphosphate; Polyprenol; 2-C-Methyl-D-erythritol 4-phosphate; 4-(Cytidine 5'-diphospho)-2-C-methyl-D-erythritol; 2-Phospho-4-(cytidine 5'-diphospho)-2-C-methyl-D-erythritol; 1-Deoxy-D-xylulose 5-phosphate; 2-C-Methyl-D-erythritol 2,4-cyclodiphosphate; 1-Hydroxy-2-methyl-2-butenyl 4-diphosphate; Isoprene; 2-cis,6-trans-Farnesyl diphosphate; all-trans-Decaprenyl diphosphate; trans,octacis-Decaprenyl diphosphate; Farnesylcysteine; 2-cis,6-cis-Farnesyl diphosphate; tritrans,heptacis-Undecaprenyl diphosphate; trans,polycis-Polyprenyl diphosphate; S-Farnesyl protein; trans,trans-Farnesyl phosphate; Isopentenyl phosphate; (R)-Mevalonate 3-phosphate; (R)-Mevalonate 3,5-bisphosphate; trans-Anhydromevalonate 5-phosphate

Related pathways:
- Glycolysis / Gluconeogenesis; Steroid biosynthesis; Ubiquinone and other terpenoid-quinone biosynthesis; Cysteine and methionine metabolism; Carotenoid biosynthesis
